# Protein homeostasis > ubiquitin-proteasome system > ubiquitin-fold protein conjugation > ubiquitin conjugation (ubiquitylation) > ubiquitin-ligase E3 activities > RING-domain E3 ligase activities > RING-v-class E3 ligase

Organism: Chlamydomonas reinhardtii
Source: MapMan bin assignment (PLAZA 5.0)

Genes assigned to this bin (1):
- CHLRE_09g400738v5 (uncharacterized protein)

Identifier: 19.2.2.1.4.3.4
Parent bin: Protein homeostasis > ubiquitin-proteasome system > ubiquitin-fold protein conjugation > ubiquitin conjugation (ubiquitylation) > ubiquitin-ligase E3 activities > RING-domain E3 ligase activities
